Pathway: Carotenoid biosynthesis - Brucella melitensis bv. 1 16M
KEGG pathway bme00906
Organism: Brucella melitensis bv. 1 16M (Prokaryotes > Bacteria > Alphaproteobacteria > Brucella)
Derived from the reference map by orthology, which does not show that the pathway is active here.
Class: Metabolism > Metabolism of terpenoids and polyketides

## Reactions
- Geranylgeranyl diphosphate => Prephytoene diphosphate. 2 Geranylgeranyl diphosphate <=> Diphosphate + Prephytoene diphosphate (R02065, EC 2.5.1.32). Catalysed by 15-cis-phytoene synthase: BMEI1074.
- Prephytoene diphosphate => 15-cis-Phytoene. Prephytoene diphosphate <=> Diphosphate + 15-cis-Phytoene (R04218, EC 2.5.1.32). Catalysed by 15-cis-phytoene synthase: BMEI1074.
- Prephytoene diphosphate => 15-cis-Phytoene. Prephytoene diphosphate <=> all-trans-Phytoene + Diphosphate (R07270, EC 2.5.1.32). Catalysed by 15-cis-phytoene synthase: BMEI1074.

## Compounds on the reference map, across all species
Geranylgeranyl diphosphate; trans,trans-Farnesyl diphosphate; beta-Carotene; Prephytoene diphosphate; Presqualene diphosphate; all-trans-Phytoene; all-trans-Phytofluene; 15-cis-Phytoene; all-trans-zeta-Carotene; all-trans-Neurosporene; Lycopene; alpha-Carotene; beta-Zeacarotene; gamma-Carotene; Abscisate; Zeaxanthin; Antheraxanthin; Astaxanthin; Canthaxanthin; Capsanthin; Capsorubin; delta-Carotene; Zeinoxanthin; beta-Cryptoxanthin; Echinenone; Lutein; Neoxanthin; Violaxanthin; Strigol; Phaseic acid; 9'-cis-Neoxanthin; 9-cis-Violaxanthin; Xanthoxin; Xanthoxic acid; Abscisic aldehyde; Abscisic alcohol; 8'-Hydroxyabscisate; 9,9'-dicis-zeta-Carotene; 7,9,7',9'-tetracis-Lycopene; 1'-Hydroxy-gamma-carotene; 1'-Hydroxytorulene; 1'-Hydroxy-gamma-carotene glucoside; 1'-Hydroxy-gamma-carotene glucoside ester; 3,4-Dehydrolycopene; 3,4-Dehydrorhodopin; Anhydrorhodovibrin; Rhodovibrin; Hydroxyspirilloxanthin; Spirilloxanthin; 2-Ketospirilloxanthin; 2,2'-Diketospirilloxanthin; 3,4-Dihydroanhydrorhodovibrin; 3',4'-Dihydrorhodovibrin; 3,4,3',4'-Tetrahydrospirilloxanthin; Chloroxanthin; 3,4-Dihydrospheroidene; Demethylspheroidene; Spheroidene; Hydroxyspheroidene; Spheroidenone; Hydroxyspheroidenone; Chlorobactene; Hydroxychlorobactene; Hydroxychlorobactene glucoside; Hydroxychlorobactene glucoside ester; (2'S)-Deoxymyxol 2'-(2,4-di-O-methyl-alpha-L-fucoside); (3R,2'S)-Myxol 2'-(2,4-di-O-methyl-alpha-L-fucoside); (2'S)-Deoxymyxol 2'-alpha-L-fucoside; (3R,2'S)-Myxol 2'-alpha-L-fucoside; (3S,2'S)-4-Ketomyxol 2'-alpha-L-fucoside; Isorenieratene; 3'-Hydroxyechinenone; 3-Hydroxyechinenone; Phoenicoxanthin; Adonixanthin; Zeaxanthin diglucoside; Abscisic acid glucose ester; Dihydrophaseic acid; alpha-Cryptoxanthin; Thermocryptoxanthin; Thermozeaxanthin; Thermobiszeaxanthin; 4,4'-Diapophytoene; 4,4'-Diaponeurosporene; 4,4'-Diaponeurosporenic acid; Glucosyl-4,4'-diaponeurosporenoate; Staphyloxanthin; Rhodopinal; Rhodopinal glucoside; (2S,2'S)-Oscillol; (2S,2'S)-Oscillol 2,2'-di(alpha-L-fucoside); epsilon-Carotene; R.g.-Keto I; R.g.-Keto III; Thiothece-474; Okenone; Caloxanthin; Nostoxanthin; 7,8-Dihydro-beta-carotene; beta-Isorenieratene; Astaxanthin diester; Strigolactone ABC-rings; 5-Deoxystrigol; 7,9,9'-tricis-Neurosporene; 9,15,9'-tricis-zeta-Carotene; 15,9'-dicis-Phytofluene; 1-Hydroxy-1,2-dihydrolycopene; 4,4'-Diapolycopene; 4,4'-Diapolycopenedial
